IMP biosynthesis via de novo pathway in Thermosulfidibacter takaii ABI70S6

Class: Purine metabolism. Proteins placed by automatic annotation (unreviewed entries).

Sub-pathway: IMP from 5-formamido-1-(5-phospho-D-ribosyl)imidazole-4-carboxamide
Step 1 of 1: IMP cyclohydrolase (EC 3.5.4.10); phosphoribosylaminoimidazolecarboxamide formyltransferase (EC 2.1.2.3). Genes: purH (TST_0910, A0A0S3QTQ4)
  IMP + H2O = 5-formamido-1-(5-phospho-D-ribosyl)imidazole-4-carboxamide [RHEA:18445]
  (6R)-10-formyltetrahydrofolate + 5-amino-1-(5-phospho-beta-D-ribosyl)imidazole-4-carboxamide = 5-formamido-1-(5-phospho-D-ribosyl)imidazole-4-carboxamide + (6S)-5,6,7,8-tetrahydrofolate [RHEA:22192]

Sub-pathway: N(1)-(5-phospho-D-ribosyl)glycinamide from 5-phospho-alpha-D-ribose 1-diphosphate
Step 1 of 2: amidophosphoribosyltransferase (EC 2.4.2.14). Genes: purF (TST_0926, A0A0S3QTS1)
  5-phospho-beta-D-ribosylamine + L-glutamate + diphosphate = 5-phospho-alpha-D-ribose 1-diphosphate + L-glutamine + H2O [RHEA:14905]
Step 2 of 2: phosphoribosylamine--glycine ligase (EC 6.3.4.13). Genes: purD (TST_1538, A0A0S3QVH0)
  5-phospho-beta-D-ribosylamine + glycine + ATP = N(1)-(5-phospho-beta-D-ribosyl)glycinamide + ADP + phosphate + H(+) [RHEA:17453]

Sub-pathway: N(2)-formyl-N(1)-(5-phospho-D-ribosyl)glycinamide from N(1)-(5-phospho-D-ribosyl)glycinamide (10-formyl THF route)
Step 1 of 1: phosphoribosylglycinamide formyltransferase 1 (EC 2.1.2.2). Genes: purN (TST_0040, A0A0S3QR99)
  N(1)-(5-phospho-beta-D-ribosyl)glycinamide + (6R)-10-formyltetrahydrofolate = N(2)-formyl-N(1)-(5-phospho-beta-D-ribosyl)glycinamide + (6S)-5,6,7,8-tetrahydrofolate + H(+) [RHEA:15053]

Sub-pathway: 5-amino-1-(5-phospho-D-ribosyl)imidazole from N(2)-formyl-N(1)-(5-phospho-D-ribosyl)glycinamide
Step 1 of 2: phosphoribosylformylglycinamidine synthase (EC 6.3.5.3). Genes: purL (TST_0347, A0A0S3QS39), purS (TST_1680, A0A0S3QVV9)
  N(2)-formyl-N(1)-(5-phospho-beta-D-ribosyl)glycinamide + L-glutamine + ATP + H2O = 2-formamido-N(1)-(5-O-phospho-beta-D-ribosyl)acetamidine + L-glutamate + ADP + phosphate + H(+) [RHEA:17129]
Step 1 of 2: phosphoribosylformylglycinamidine synthase (EC 6.3.5.3); glutaminase (EC 3.5.1.2). Genes: purQ (TST_1679, A0A0S3QVV6)
  N(2)-formyl-N(1)-(5-phospho-beta-D-ribosyl)glycinamide + L-glutamine + ATP + H2O = 2-formamido-N(1)-(5-O-phospho-beta-D-ribosyl)acetamidine + L-glutamate + ADP + phosphate + H(+) [RHEA:17129]
  L-glutamine + H2O = L-glutamate + NH4(+) [RHEA:15889]
Step 2 of 2: phosphoribosylformylglycinamidine cyclo-ligase (EC 6.3.3.1). Genes: purM (TST_0041, A0A0S3QRA8)
  2-formamido-N(1)-(5-O-phospho-beta-D-ribosyl)acetamidine + ATP = 5-amino-1-(5-phospho-beta-D-ribosyl)imidazole + ADP + phosphate + H(+) [RHEA:23032]

Sub-pathway: 5-amino-1-(5-phospho-D-ribosyl)imidazole-4-carboxylate from 5-amino-1-(5-phospho-D-ribosyl)imidazole (N5-CAIR route)
Step 2 of 2: 5-(carboxyamino)imidazole ribonucleotide mutase (EC 5.4.99.18). Genes: purE (TST_0973, A0A0S3QTW1)
  5-carboxyamino-1-(5-phospho-D-ribosyl)imidazole + H(+) = 5-amino-1-(5-phospho-D-ribosyl)imidazole-4-carboxylate [RHEA:13193]

Sub-pathway: 5-amino-1-(5-phospho-D-ribosyl)imidazole-4-carboxamide from 5-amino-1-(5-phospho-D-ribosyl)imidazole-4-carboxylate
Step 1 of 2: phosphoribosylaminoimidazolesuccinocarboxamide synthase (EC 6.3.2.6). Genes: purC (TST_0821, A0A0S3QTI2)
  5-amino-1-(5-phospho-D-ribosyl)imidazole-4-carboxylate + L-aspartate + ATP = (2S)-2-[5-amino-1-(5-phospho-beta-D-ribosyl)imidazole-4-carboxamido]succinate + ADP + phosphate + 2 H(+) [RHEA:22628]
Step 2 of 2: adenylosuccinate lyase (EC 4.3.2.2). Genes: purB (TST_1347, A0A0S3QUX3)
  (2S)-2-[5-amino-1-(5-phospho-beta-D-ribosyl)imidazole-4-carboxamido]succinate = 5-amino-1-(5-phospho-beta-D-ribosyl)imidazole-4-carboxamide + fumarate [RHEA:23920]
  N(6)-(1,2-dicarboxyethyl)-AMP = fumarate + AMP [RHEA:16853]
